Organism: Manihot esculenta
Source: MapMan bin assignment (MapMan store resource 540)

Genes assigned to this bin (1):
- LOC110623033 (ERBB-3 BINDING PROTEIN 1)

MapMan bin: Protein biosynthesis > ribosome biogenesis > large ribosomal subunit (LSU) > LSU processome > pre-60S ribosomal subunit nuclear export > export factor (ARX1)
Identifier: 17.1.2.2.2.2
Parent bin: Protein biosynthesis > ribosome biogenesis > large ribosomal subunit (LSU) > LSU processome > pre-60S ribosomal subunit nuclear export
